EMBL GEMs Paenibacillus pinihumi DSM 23905 JCM 16419: Amino Acid Metabolism
Organism: Paenibacillus pinihumi DSM 23905 JCM 16419
13 reactions and 8 genes.
The model file names no subsystems; reactions are grouped by the subsystem or pathway that their identifiers have in BiGG, VMH, KEGG or MetaCyc, so a group may be only a fragment of its pathway.

reaction | equation | compartment | EC | gene rule | PMID
ALAD_L: L-alanine dehydrogenase | L-Alanine + H2O + NAD+ -> H+ + NADH + Ammonium + Pyruvate | cytosol | 1.4.1.1 | WP_028561359.1 | -
CITMS: Citramalate synthase | Acetyl-CoA + H2O + Pyruvate -> CoA + H+ + Citramalate | cytosol | - | WP_028562504.1 | -
CITCIa: Citramalate dehydratase | Citramalate <-> H2O + Citraconate | cytosol | - | - | -
CITCIb: 3-methylmalate hydratase | H2O + Citraconate <-> D-erythro-3-Methylmalate | cytosol | 4.2.1.35 | - | -
3MMD: 3-methylmalate dehydrogenase | NAD+ + D-erythro-3-Methylmalate -> H+ + NADH + 2-methyl-3-oxosuccinate | cytosol | 1.1.1 | WP_028560401.1 | -
MOSDC: 2-methyl-3-oxosuccinate decarboxylation | H+ + 2-methyl-3-oxosuccinate -> 2-Oxobutanoate + CO2 | cytosol | 4.1.1.3 | none (spontaneous) | -
CSPMDDH: Carboxyspermidine dehydrogenase | L-Aspartate 4-semialdehyde + H+ + NADPH + Putrescine -> H2O + NADP+ + Carboxyspermidine | cytosol | 1.5.1.43 | WP_028563613.1 | -
CSPMDDC: Carboxynorspermidine decarboxylase | H+ + Carboxyspermidine -> CO2 + Spermidine | cytosol | 4.1.1.96 | WP_028563612.1 | -
LDAPAT: LL-diaminopimelate aminotransferase | LL-2,6-Diaminoheptanedioate + 2-Oxoglutarate -> L-Glutamate + H+ + H2O + 2,3,4,5-Tetrahydrodipicolinate | cytosol | 2.6.1.83 | WP_028561597.1 | -
ORNTAC: Ornithine transacetylase | N2-Acetyl-L-ornithine + L-Glutamate <-> N-Acetyl-L-glutamate + Ornithine | cytosol | 2.3.1.35 | WP_028561518.1 | -
PACCOAL2: Phenylacetate-CoA ligase (hydroxyphenylacetate) | ATP + CoA + 4-Hydroxyphenylacetate -> AMP + Diphosphate + 4 Hydroxyphenylacetyl CoA C29H42N7O18P3S | cytosol | 6.2.1.- | WP_028561043.1 | -
PACCOAL3: Phenylacetate-CoA ligase (indoleacetate) | ATP + CoA + Indole 3 acetate -> AMP + Diphosphate + S-2-(indol-3-yl)acetyl-CoA | cytosol | - | WP_028561043.1 | -
PLPS: Pyridoxal-5-phosphate synthase | Glyceraldehyde 3-phosphate + L-Glutamine + Alpha-D-Ribose 5-phosphate -> L-Glutamate + H+ + 3 H2O + Phosphate + Pyridoxal 5'-phosphate | cytosol | - | - | -

Genes: WP_028560401.1, WP_028561359.1, WP_028562504.1, WP_028563612.1, WP_028563613.1, WP_028561597.1, WP_028561518.1, WP_028561043.1